Glutathione biosynthesis

Organism: Triticum timopheevii subsp. timopheevii
Source: Plant Reactome R-TTI-1119483

Inferred computationally, by protein orthology, from the curated rice pathway; names of forms and residue numbers follow that pathway's proteins.

Part of: Cofactor biosyntheses

Steps in order:

Step 1: Glutamate--cysteine ligase
Equation: L-Cys + L-Glu + ATP -> gGluCys + Pi + ADP
Compartment: cytosol
Catalyst: Homologues of glutamate--cysteine ligase (LOC_OS05G03820.1), glutamate-cysteine ligase activity (EC 6.3.2.2)
Where:
  L-Cys = L-cysteine zwitterion
  L-Glu = L-glutamate(1-)
  gGluCys = L-gamma-glutamyl-L-cysteinate(1-)
  Homologues of glutamate--cysteine ligase (LOC_OS05G03820.1) = any of Tritim_EIv0.3_0017690, Tritim_EIv0.3_1185890
Follows, from another pathway: 5-oxoprolinase (ATP-hydrolysing) (in Gamma-glutamyl cycle)
Next: step 2

Step 2: glutathione synthetase
Equation: gGluCys + ATP + Gly -> GSH + Pi + ADP
Compartment: cytosol
Catalyst: Glutathione synthase., glutathione synthase activity (EC 6.3.2.3)
Where:
  Gly = glycine zwitterion
  GSH = glutathionate(1-)
  Glutathione synthase. = any of Homologues of glutathione synthetase (LOC_OS12G34380.1), Homologues of glutathione synthetase (LOC_OS11G42350.1), Homologues of glutathione synthetase (LOC_OS12G16200.1)
  Homologues of glutathione synthetase (LOC_OS12G34380.1) = any of Tritim_EIv0.3_1059210, Tritim_EIv0.3_0936570
  Homologues of glutathione synthetase (LOC_OS11G42350.1) = any of Tritim_EIv0.3_0105370, Tritim_EIv0.3_1297640
  Homologues of glutathione synthetase (LOC_OS12G16200.1) = any of Tritim_EIv0.3_1605240, Tritim_EIv0.3_1466590

Genes (8): Tritim_EIv0.3_0017690, Tritim_EIv0.3_0105370, Tritim_EIv0.3_0936570, Tritim_EIv0.3_1059210, Tritim_EIv0.3_1185890, Tritim_EIv0.3_1297640, Tritim_EIv0.3_1466590, Tritim_EIv0.3_1605240